1380685.3 (emmamglass/ProbioticsAndWomensHealth): Reactions with no subsystem
Organism: Kroppenstedtia pulmonis
102 reactions and 137 genes.
Gene identifiers with a prefix, such as mmet:MCMEM_1022, appear to be sequence matches in KEGG and can belong to other species.

1. Monocarboxylic acid amide amidohydrolase, EC 3.5.1.4
   Monocarboxylic acid amide + H2O ⇌ Carboxylic acid + NH3  (cytosol)
   Genes: mmet:MCMEM_1022 or kpul:GXN76_05040 or lagg:B0E33_10030 or kpul:GXN76_14195 or kpul:GXN76_01585 or vei:Veis_0353

2. 2-Acylglycerol Acylhydrolase, EC 3.1.1.23
   2-Glyceride + H2O ⇌ Carboxylic acid + H+ + Glycerol  (cytosol)
   Genes: bsan:CHH28_10000

3. cardiolipin synthase (periplasmic, n-C18:0)
   2 Phosphatidylglycerol dioctadecanoyl ⇌ cardiolipin tetraoctadecanoyl + Glycerol  (cytosol)

4. cardiolipin hydrolase (periplasm, n-C18:0)
   cardiolipin tetraoctadecanoyl + H2O ⇌ 1,2-dioctadecanoyl-sn-glycerol 3-phosphate + Phosphatidylglycerol dioctadecanoyl  (cytosol)

5. Phospholipase A1 (phosphatidate, n-C18:0) (periplasm), EC 3.1.1.32
   H2O + 1,2-dioctadecanoyl-sn-glycerol 3-phosphate ⇌ H+ + ocdca + 2-octadecanoyl-sn-glycerol 3-phosphate  (cytosol)

6. Lysophospholipase L2 (2-acylglycerophosphotidate, n-C18:0), EC 3.1.1.5
   2-octadecanoyl-sn-glycerol 3-phosphate + H2O ⇌ ocdca + 2 H+ + Glycerol-3-phosphate  (cytosol)

7. Lysophospholipase L1 (2-acylglycerophosphotidate, n-C14:0) (periplasm), EC 3.1.1.5
   1-tetradecanoyl-sn-glycerol 3-phosphate + H2O ⇌ Myristic acid + H+ + Glycerol-3-phosphate  (cytosol)

8. Phosphatidylglycerol synthase (n-C14:0), EC 2.7.8.5
   Glycerol-3-phosphate + CDP-1,2-ditetradecanoylglycerol ⇌ CMP + Phosphatidylglycerophosphate ditetradecanoyl  (cytosol)

9. Lipid composition
   0.005 Phosphatidylglycerophosphate ditetradecanoyl + 0.005 Phosphatidylglycerophosphate dihexadecanoyl + 0.005 Phosphatidylglycerol dioctadecanoyl + 0.005 Diglucosyl-1,2 dipalmitoylglycerol + 0.005 Diglucosyl-1,2 dimyristoylglycerol + 0.005 Monoglucosyl-1,2 dipalmitoylglycerol + 0.005 Monoglucosyl-1,2 dimyristoylglycerol → Lipid  (cytosol)

10. Biomass Reaction
   0.4 Protein biosynthesis + 0.15 RNA transcription + 0.05 DNA replication + 0.05 Lipid + 0.2 Cell Wall polymer + 0.2 Cofactor Pool + 20 H2O + 20 ATP → Biomass + 20 ADP + 20 Phosphate  (cytosol)

11. Phosphatidylglycerol synthase (n-C16:0), EC 2.7.8.5
   Glycerol-3-phosphate + CDP-1,2-dihexadecanoylglycerol ⇌ CMP + Phosphatidylglycerophosphate dihexadecanoyl  (cytosol)

12. Lysophospholipase L2 (2-acylglycerophosphotidate, n-C16:0), EC 3.1.1.5
   H2O + 2-hexadecanoyl-sn-glycerol 3-phosphate ⇌ 2 H+ + Glycerol-3-phosphate + Palmitate  (cytosol)

13. Phospholipase A1 (phosphatidate, n-C16:0) (periplasm), EC 3.1.1.32
   1,2-dihexadecanoyl-sn-glycerol 3-phosphate + H2O ⇌ 2-hexadecanoyl-sn-glycerol 3-phosphate + H+ + Palmitate  (cytosol)

14. Phospholipase A2 (phosphatidate, n-C14:0) (periplasm), EC 3.1.1.4
   H2O + 1,2-ditetradecanoyl-sn-glycerol 3-phosphate ⇌ 2 H+ + Myristic acid + 1-tetradecanoyl-sn-glycerol 3-phosphate  (cytosol)

15. Fructokinase, EC 2.7.1.1, 2.7.1.4
   ATP + D-Fructose ⇌ D-fructose-6-phosphate + ADP + H+  (cytosol)
   Genes: kpul:GXN76_01535

16. NADH:(quinone-acceptor) oxidoreductase, EC 1.6.5.2
   Vitamin K + NADH + H+ ⇌ Reduced Vitamin K + NAD  (cytosol)
   Genes: kpul:GXN76_00280 or kpul:GXN76_00835 or kpul:GXN76_01990 or fll:EI427_20740

17. Pled, EC 2.7.7.65
   2 GTP ⇌ cdiGMP + 2 PPi + 2 H+  (cytosol)
   Genes: pbor:BSF38_01580 or samy:DB32_004695 or ren:EF513_01335 or mls:MSLAZ_1145 or gba:J421_2715 or hdt:HYPDE_35228 or nam:NAMH_1049 or niy:FQ775_20595 or kst:KSMBR1_1896 or pmw:B2K_32680 or dti:Desti_1778 or pht:BLM14_10260 or metm:MSMTP_1866 or dou:BMF77_00521 or tjr:TherJR_1765

18. Phosphodiesterase (Misleading), EC 3.1.4.52
   H2O + cdiGMP ⇌ 5'-Phosphoguanylyl(3'->5')guanosine + H+  (cytosol)
   Genes: vmi:AL543_17565

19. Nicotinate Nucleotide Pyrophosphate Phosphoribosyltransferase Carboxylating
   3 Quinolinate + H+ + 5 PRPP → 13 CO + 3 Nicotinate ribonucleotide + 6 PPi  (cytosol)
   Genes: kpul:GXN76_13235

20. 3'(2'),5'-BISPHOSPHATE-NUCLEOTIDASE-RXN, EC 3.1.3.7
   Adenosine 3-5-bisphosphate + H2O → Phosphate + AMP  (cytosol)
   Genes: kpul:GXN76_08760 or mbas:ALGA_2624 or kpul:GXN76_10320 or kpul:GXN76_12285 or saf:SULAZ_1160 or dat:HRM2_10850

21. 2-Propyn-1-al:NAD+ oxidoreductase, EC 1.2.1.3
   2-Propyn-1-al + H2O + NAD ⇌ Propynoate + NADH + 2 H+  (cytosol)
   Genes: kpul:GXN76_04875 or sld:T261_0279 or kpul:GXN76_06180

22. tRNA-guanine:queuine tRNA-ribosyltransferase, EC 2.4.2.29
   Base Q + tRNA guanine ⇌ tRNA queuine + Guanine  (cytosol)
   Genes: kpul:GXN76_06380 or psf:PSE_3210

23. rxn03282, EC 1.1.1.1
   5beta-Cholestane-3alpha,7alpha,26-triol + NAD ⇌ NADH + H+ + 3alpha,7alpha-Dihydroxy-5beta-cholestan-26-al  (cytosol)
   Genes: efq:DR75_2149

24. 3alpha,7alpha-Dihydroxy-5beta-cholestan-26-al:NAD+ oxidoreductase, EC 1.2.1.3
   3alpha,7alpha-Dihydroxy-5beta-cholestan-26-al + H2O + NAD ⇌ 3alpha,7alpha-Dihydroxy-5beta-cholestanate + NADH + 2 H+  (cytosol)
   Genes: kpul:GXN76_04875 or sld:T261_0279 or kpul:GXN76_06180

25. 2-dehydro-L-idonate:NADP+ 5-oxidoreductase, EC 1.1.1.274
   2-Dehydro-D-galactonate + NADP ⇌ 2,5-diketo-D-gluconate + NADPH + H+  (cytosol)
   Genes: shy:SHJG_0670 or sacc:EYD13_10905

26. N-Acetylmuramoyl-Ala amidohydrolase, EC 3.5.1.28
   N-Acetylmuramoyl-Ala + H2O ⇌ N-Acetyl-D-muramoate + L-Alanine  (cytosol)
   Genes: mta:Moth_0517 or kpul:GXN76_13060 or oih:OB2912 or roc:HF520_02550 or kpul:GXN76_13080 or kpul:GXN76_08180 or kpul:GXN76_14615 or kpul:GXN76_06575 or vpn:A21D_01110 or dmt:DESME_15625 or kpul:GXN76_05695

27. Protein biosynthesis
   0.5 L-Alanine + 0.25 L-Arginine + 0.5 L-Asparagine + 0.5 L-Aspartate + 0.05 L-Cysteine + 0.25 L-Glutamine + 0.5 L-Glutamate + 0.5 Glycine + 0.05 L-Histidine + 0.5 L-Isoleucine + 0.5 L-Leucine + 0.5 L-Lysine + 0.25 L-Methionine + 0.5 L-Phenylalanine + 0.25 L-Proline + 0.5 L-Serine + 0.5 L-Threonine + 0.05 L-Tryptophan + 0.25 L-Tyrosine + 0.5 L-Valine + H2O + 20 ATP → Protein biosynthesis + 20 ADP + 20 Phosphate  (cytosol)

28. ATP:adenylylsulfate 3'-phosphotransferase, EC 2.7.1.25
   Adenylylselenate + ATP ⇌ 3'-Phosphoadenylylselenate + ADP + H+  (cytosol)
   Genes: azl:AZL_009320 or kpul:GXN76_08075 or pmob:HG718_01310 or kpul:GXN76_05265 or brk:CWS35_01960 or nde:NIDE0411 or azz:DEW08_13305

29. O3-Acetyl-L-serine acetate-lyase (adding hydrogen sulfide), EC 2.5.1.47, 2.5.1.49
   H2S2O3 + O-Acetyl-L-serine + trdrd ⇌ Acetate + H+ + Sulfite + L-Cysteine + trdox  (cytosol)
   Genes: cbut:ATN24_11125 or nfa:PNF1_240 or kpul:GXN76_10105 or kpul:GXN76_00715 or pfla:Pflav_073950 or kpul:GXN76_11220 or toc:Toce_0711

30. Hydrogen Sulfide Nadp Oxidoreductase
   3 H2O + NADP + H2S ⇌ NADPH + 5 H+ + Sulfite  (cytosol)

31. O-Succinylhomoserine (Thiol)-Lyase, EC 2.5.1.48
   L-Cysteine + O-Succinyl-L-homoserine → Cystathionine + Succinate + H+  (cytosol)
   Genes: kpul:GXN76_11215 or kpul:GXN76_11635

32. protoporphyrinogen oxidase (anaerobic), EC 1.3.3.4
   3 Fumarate + ProtoporphyrinogenIX ⇌ 3 Succinate + Protoporphyrin  (cytosol)

33. UDP-N-acetyl-D-glucosamine:protein-O-beta-N-acetyl-D-glucosaminyl transferase, EC 2.4.1.255
   [Protein]-L-serine + UDP-N-acetylglucosamine ⇌ [Protein]-3-O-(N-acetyl-D-glucosaminyl)-L-serine + UDP  (cytosol)
   Genes: lfs:HFV01_26275 or dfs:HGD76_03640

34. CTP:tRNA cytidylyltransferase, EC 2.7.7.72
   CTP + tRNA with a 3' cytidine ⇌ tRNA with a 3' CC + PPi + H+  (cytosol)
   Genes: kpul:GXN76_07685 or ant:Arnit_0649

35. ATP:tRNA adenylyltransferase, EC 2.7.7.72
   tRNA with a 3' CC + ATP ⇌ tRNA with a 3' CCA end + PPi + H+  (cytosol)
   Genes: kpul:GXN76_07685 or ant:Arnit_0649

36. [enzyme]-S-sulfanylcysteine:tRNA-uridine sulfurtransferase(ATP-hydrolysing), EC 2.8.1.4
   tRNA uridine + C15812 + ATP ⇌ tRNA containing s2U + C15811 + PPi + AMP  (cytosol)
   Genes: kpul:GXN76_13415

37. Atp:L-Selenomethione S-Adenosyltransferase, EC 2.5.1.6
   H2O + ATP + Selenomethionine ⇌ Se-Adenosylselenomethionine + Phosphate + PPi + H+  (cytosol)
   Genes: kpul:GXN76_15265

38. (S)-2-Aceto-2-hydroxybutanoate pyruvate-lyase (carboxylating), EC 2.2.1.6
   2-Oxobutyrate + 2-Hydroxyethyl-ThPP ⇌ 2-Aceto-2-hydroxybutanoate + TPP  (cytosol)
   Genes: kpul:GXN76_05595 or kpul:GXN76_09760 or kpul:GXN76_05590 or kpul:GXN76_15310

39. (S)-2-Acetolactate pyruvate-lyase (carboxylating), EC 2.2.1.6
   Pyruvate + 2-Hydroxyethyl-ThPP ⇌ (2S)-2-hydroxy-2-methyl-3-oxobutanoate + TPP  (cytosol)
   Genes: kpul:GXN76_05595 or kpul:GXN76_09760 or kpul:GXN76_05590 or kpul:GXN76_15310

40. 2-Acetolactate pyruvate-lyase (carboxylating), EC 2.2.1.6
   Pyruvate + 2-Hydroxyethyl-ThPP ⇌ TPP + ALCTT  (cytosol)
   Genes: kpul:GXN76_05595 or kpul:GXN76_09760 or kpul:GXN76_05590 or kpul:GXN76_15310

41. Se-Adenosylselenohomocysteine hydrolase, EC 3.3.1.1
   Se-Adenosylselenohomocysteine + H2O ⇌ Selenohomocysteine + Adenosine  (cytosol)
   Genes: kpul:GXN76_10025

42. L-Serine hydro-lyase (adding homocysteine), EC 4.2.1.22
   L-Serine + Selenohomocysteine ⇌ H2O + Selenocystathionine  (cytosol)
   Genes: caby:Cabys_2929

43. ATP:N-acetyl-D-glucosamine 1-phosphotransferase, EC 2.7.1.162
   ATP + N-Acetyl-beta-D-glucosamine ⇌ 2-acetamido-2-deoxy-1-O-phosphonato-alpha-D-glucopyranose + ADP + H+  (cytosol)
   Genes: bdq:CIK05_15195 or sgn:SGRA_0649 or labp:FJ695_01545

44. Cytochrome C Oxidase, EC 1.7.2.1, 1.9.3.1
   4 Cytochrome c2+ + O2 + 4 H+ ⇌ 4 Cytochrome c3+ + 2 H2O  (cytosol)
   Genes: kpul:GXN76_02390 or kpul:GXN76_02430 or kpul:GXN76_02425 or kpul:GXN76_02385 or dex:HWD60_17585 or kpul:GXN76_02380 or kpul:GXN76_02420

45. Ferrocytochrome C Oxygen Oxidoreductase
   3 O2 + 12 H+ + 4 Cytochrome c2+ ⇌ 6 H2O + 4 Cytochrome c3+  (cytosol)

46. Udp Glucose Nad 6 Oxidoreductase
   H2O + NAD + UDP-glucose → UDPglucuronate + NADH + 4 H+  (cytosol)
   Genes: kpul:GXN76_02710

47. Purine-Nucleoside:Phosphate Ribosyltransferase, EC 2.4.2.1
   Purine + Ribose 1-phosphate → Nebularine + Phosphate  (cytosol)
   Genes: kpul:GXN76_07090 or kpul:GXN76_07095

48. Aconitate Hydratase, Glyoxysome, EC 4.2.1.3
   Citrate ⇌ Isocitrate  (cytosol)
   Genes: kpul:GXN76_03155

49. Methanol Hydrogen Peroxide Oxidoreductase, EC 1.11.1.21, 1.11.1.6, 1.11.1.7
   Methanol + H2O2 → Formaldehyde + 2 H2O  (cytosol)
   Genes: kpul:GXN76_04505 or rsa:RSal33209_0845 or bcer:BCK_02595 or kpul:GXN76_11425

50. Protein N6 Octanoyl Lysine Sulfur Sulfurtransferase
   2 S + Protein N6-(octanoyl)lysine + S-Adenosyl-L-methionine ⇌ L-Methionine + H+ + 5'-Deoxyadenosine + Protein N6-(lipoyl)lysine  (cytosol)
   Genes: kpul:GXN76_03995

51. Acylphosphatase, EC 3.6.1.7
   H2O + 1,3-Bisphospho-D-glycerate → Phosphate + H+ + 3-Phosphoglycerate  (cytosol)
   Genes: kpul:GXN76_07815

52. (FeFe)-hydrogenase, EC 1.12.7.2, 1.12.99.-
   2 H+ + 2 Reducedferredoxin ⇌ H2 + 2 Oxidizedferredoxin  (cytosol)
   Genes: barc:AOA65_1904 or ctc:CTC_02417 or atm:ANT_22050 or mfo:Metfor_0144

53. 2-oxoglutarate synthase, EC 1.2.7.3
   CO2 + H+ + Succinyl-CoA + Reducedferredoxin ⇌ CoA + 2-Oxoglutarate + Oxidizedferredoxin  (cytosol)
   Genes: kpul:GXN76_08525 or kpul:GXN76_08530

54. rxn43849_c, EC 2.6.1.111
   2-Oxoglutarate + 3-Aminobutanoyl-CoA ⇌ L-Glutamate + Acetoacetyl-CoA  (cytosol)

55. 6-Phospho-Beta-D-Glucosyl-(1->4)-D-Glucose 6-Phosphoglucohydrolase, EC 3.2.1.86
   cellobiose 6-phoshate + H2O ⇌ beta-D-Glucose + beta-D-Glucose 6-phosphate  (cytosol)
   Genes: kpul:GXN76_14110

56. Plastoquinol:oxidized-plastocyanin oxidoreductase, EC 1.10.9.1
   Plastoquinol-9 + 2 Oxidized plastocyanin ⇌ Plastoquinone A + 2 Reduced plastocyanin + 2 H+  (cytosol)
   Genes: dein:DAAJ005_00770

57. Plastoquinol:oxidized-plastocyanin oxidoreductase, EC 1.10.9.1
   Plastoquinol-1 + 2 Oxidized plastocyanin ⇌ Plastoquinone-1 + 2 H+ + 2 Reduced plastocyanin  (cytosol)
   Genes: dein:DAAJ005_00770

58. dTDPglucose 4-epimerase, EC 5.1.3.2
   dTDPglucose ⇌ dTDP-galactose  (cytosol)
   Genes: bcet:V910_101259 or kpul:GXN76_15300

59. 4-(phosphonooxy)threonine:NAD oxidoreductase, EC 1.1.1.262
   NAD + 4-(Phosphonooxy)-threonine → NADH + CO2 + 3-Amino-2-oxopropyl phosphate  (cytosol)
   Genes: rhj:HZY79_12550 or axo:NH44784_002551

60. R05617_c
   14 Farnesylfarnesylgeraniol + 37 1-4-Dihydroxy-2-naphthoate ⇌ 27 CO2 + 14 PPi + 135 H+ + 47 2dmmq7  (cytosol)
   Genes: kpul:GXN76_04675

61. Cyanoglycoside glucohydrolase, EC 3.2.1.21
   Cyanoglycoside + H2O ⇌ Cyanohydrin + D-Glucose  (cytosol)
   Genes: now:GBF35_11770

62. R07981_c
   2 1,3,7-Trimethyluric acid + 2 H2O + 3 O2 + 4 H+ → 2 3,6,8-Trimethylallantoin + 2 CO2 + 2 H2O2  (cytosol)
   Genes: kpul:GXN76_09800

63. Histidinol dehydrogenase, EC 1.1.1.23
   H2O + 2 NAD + L-Histidinol ⇌ 2 NADH + 3 H+ + L-Histidine  (cytosol)
   Genes: kpul:GXN76_01155

64. ferreirin:NADP+ oxidoreductase, EC 1.3.1.45
   Dehydroferreirin + NADPH + 2 H+ ⇌ Ferreirin + NADP  (cytosol)
   Genes: hdf:AArcSl_1469

65. Dihydrolipoyllysine-Residue (2-Methylpropanoyl)Transferase, Isovaleryl-Coa Forming, EC 2.3.1.168
   S-(3-Methylbutanoyl)-dihydrolipoamide + CoA ⇌ Dihydrolipoamide + Isovaleryl-CoA  (cytosol)
   Genes: kpul:GXN76_06985

66. Dihydrolipoamide Dehydrogenase, EC 1.8.1.4
   NAD + Dihydrolipoamide ⇌ NADH + H+ + Lipoamide  (cytosol)
   Genes: kpul:GXN76_02940 or kpul:GXN76_06970

67. PYRUVATEDECARB-RXN, EC 1.2.4.1
   Lipoamide + Pyruvate + H+ → S-Acetyldihydrolipoamide + CO2  (cytosol)
   Genes: kpul:GXN76_03235 or kpul:GXN76_03230 or kpul:GXN76_02930 or kpul:GXN76_02925

68. 3-Methyl-2-Oxobutanoate:Lipoamide Oxidoreductase(Decarboxylating And Acceptor-2-Methylpropanoylating), EC 1.2.4.4
   H+ + 3-Methyl-2-oxobutanoate + Lipoamide → S-(2-Methylpropionyl)-dihydrolipoamide + CO2  (cytosol)
   Genes: kpul:GXN76_06975 or kpul:GXN76_06980 or sfc:Spiaf_2502 or sta:STHERM_c19760

69. 2-oxoisovalerate dehydrogenase, putative / 3-methyl-2-oxobutanoate dehydrogenase, putative / branched-chain alpha-keto acid dehydrogenase E1 alpha subunit, putative, EC 1.2.4.4
   2-Oxo-3-methylvalerate + H+ + Lipoamide ⇌ S-(2-Methylbutanoyl)-dihydrolipoamide + CO2  (cytosol)
   Genes: kpul:GXN76_06975 or kpul:GXN76_06980 or sfc:Spiaf_2502 or sta:STHERM_c19760

70. Dihydrolipoyllysine-Residue (2-Methylpropanoyl)Transferase, 2-Methylbutanoyl-Coa Forming, EC 2.3.1.168
   CoA + S-(2-Methylbutanoyl)-dihydrolipoamide ⇌ 2-Methylbutyryl-CoA + Dihydrolipoamide  (cytosol)
   Genes: kpul:GXN76_06985

71. 15-cis-phytoene:plastoquinone oxidoreductase, EC 1.3.5.5
   15-cis-Phytoene + 2 Plastoquinone ⇌ (6E,10Z,12E,14E,16Z,18E,20E,22Z,26E)-2,6,10,14,19,23,27,31-octamethyldotriaconta-2,6,10,12,14,16,18,20,22,26,30-undecaene + 2 Plastoquinol  (cytosol)
   Genes: asoc:CB4_00988

72. R07510, EC 1.14.99.-
   15-cis-Phytoene → 9,9'-Di-cis-zeta-carotene + 4 H+  (cytosol)
   Genes: asoc:CB4_00988

73. menaquinol:O2 oxidoreductase (H+-transporting), EC 1.10.3.12
   O2 + 2 Menaquinol ⇌ 2 H2O + 2 mql7  (cytosol)
   Genes: say:TPY_0367

74. UDP-glucose:ditrans,octacis-undecaprenyl-phosphate glucose phosphotransferase, EC 2.7.8.31
   (2Z,6Z,10Z,14Z,18Z,22Z,26Z,30Z,34E,38E)-3,7,11,15,19,23,27,31,35,39,43-undecamethyltetratetraconta-2,6,10,14,18,22,26,30,34,38,42-undecaen-1-yl phosphate + UDP-glucose ⇌ alpha-D-Glucopyranosyl-diphospho-ditrans,octacis-undecaprenol + UMP  (cytosol)
   Genes: pbor:BSF38_00473

75. diacylglycerol kinase (n-C14:0), EC 2.7.1.107
   1,2-Diacyl-sn-glycerol ditetradecanoyl + ATP ⇌ 1,2-ditetradecanoyl-sn-glycerol 3-phosphate + ADP  (cytosol)

76. CDP-Diacylglycerol pyrophostatase (n-C14:0), EC 3.6.1.26
   CDP-1,2-ditetradecanoylglycerol + H2O ⇌ CMP + H+ + 1,2-ditetradecanoyl-sn-glycerol 3-phosphate  (cytosol)

77. Teichoic acid biosynthesis
   N-Acetyl-beta-D-mannosaminyl-1,4-N-acetyl-D- glucosaminyldiphosphoundecaprenol + CDPglycerol → Teichoic acid + CMP  (cytosol)

78. Gram positive cell wall biosynthesis
   0.05 Teichoic acid + 1.5 generic peptidoglycan (mass) → Cell Wall polymer  (cytosol)

79. nitrite oxidase
   O2 + 2 Nitrite → 2 Nitrate + 2 H+  (cytosol)

80. Fatty acid oxidation (tetradecanoate)
   6 NADH + PPi + AMP + 7 Acetyl-CoA + 7 H+ + 6 FADH2 → 6 H2O + ATP + 6 NAD + 7 CoA + 6 FAD + Myristic acid  (cytosol)

81. diacylglycerol kinase (n-C16:0), EC 2.7.1.107
   1,2-Diacyl-sn-glycerol dihexadecanoyl + ATP ⇌ ADP + 1,2-dihexadecanoyl-sn-glycerol 3-phosphate  (cytosol)

82. CDP-Diacylglycerol pyrophostatase (n-C16:0), EC 3.6.1.26
   CDP-1,2-dihexadecanoylglycerol + H2O ⇌ CMP + H+ + 1,2-dihexadecanoyl-sn-glycerol 3-phosphate  (cytosol)

83. palmitoyl-UDP-glucosyltransferase (monoglucosyl)
   UDP-glucose + 1,2-Diacyl-sn-glycerol dihexadecanoyl ⇌ UDP + Monoglucosyl-1,2 dipalmitoylglycerol  (cytosol)

84. palmitoyl-UDP-glucosyltransferase (diglucosyl)
   UDP-glucose + Monoglucosyl-1,2 dipalmitoylglycerol ⇌ UDP + Diglucosyl-1,2 dipalmitoylglycerol  (cytosol)

85. Peptidoglycan synthesis
   Undecaprenyl-diphospho-N-acetylmuramoyl-(N-acetylglucosamine)-L-alanyl-gamma-D-glutamyl-L-lysyl-D-alanyl-D-alanine + Undecaprenyl-diphospho-N-acetylmuramoyl--N-acetylglucosamine-L-ala-D-glu-meso-2-6-diaminopimeloyl-D-ala-D-ala + 4 ATP + H2O → generic peptidoglycan (mass) + Bactoprenyl diphosphate + 0.5 D-Alanine + 4 ADP + 4 Phosphate  (cytosol)

86. Sodium Pump, EC 3.6.3.9, 7.2.2.l
   2 K+ [extracellular] + 3 Na+ [extracellular] + H2O [extracellular] + ATP [cytosol] ⇌ 2 K+ [cytosol] + 3 Na+ [cytosol] + ADP [cytosol] + Phosphate [cytosol] + H+ [cytosol]

87. rxn11036
   H2O + ATP + CO2 + Dimethylacryloyl-CoA → ADP + Phosphate + 2 H+ + 3-Methylglutaconyl-CoA  (cytosol)

88. Cofactor Pool
   0.005 Mn2+ + 0.005 Ca2+ + 0.005 BIOT + 0.005 PAN + 0.005 Pyridoxol + 0.005 Folate + 0.005 Nicotinamide + 0.005 ABEE + 0.005 Riboflavin + 0.005 Thiamin + 0.005 Co2+ + 0.005 Mg + 0.005 Na+ + 0.005 Fe2+ + 0.005 K+ + 0.005 Cl- + 0.005 Acetyl-CoA + 0.0005 CoA + 0.0005 FAD + 0.005 NAD + 0.005 NADH + 0.005 NADP + 0.005 NADPH + 0.005 ATP + 0.005 ADP + 0.5 Phosphate + 0.005 PPi + 0.005 GTP + 0.005 GDP → Cofactor Pool  (cytosol)

89. alcohol dehydrogenase [NAD(P)+], EC 1.1.1.71
   Fenchyl alcohol + NADP + H+ ⇌ NADPH + (R)-(+)-Citronellal  (cytosol)

90. Aldehyde Dehydrogenase [Nad(P)+], EC 1.2.1.5
   H2O + NAD + (R)-(+)-Citronellal ⇌ NADH + Decanoate  (cytosol)

91. RNA transcription
   0.5 CTP + 0.5 UTP + 2 ATP + 0.5 GTP + H2O → RNA transcription + 2 ADP + 2 Phosphate + PPi  (cytosol)

92. mevalonate kinase (ctp)
   CTP + Mevalonic acid ⇌ 5-phosphomevalonate + H+ + CDP  (cytosol)

93. isochorismatase, EC 3.3.2.1
   H2O + Isochorismate ⇌ Pyruvate + 2,3-Dihydro-2,3-dihydroxybenzoate  (cytosol)

94. 2,3-dihydro-2,3-dihydroxybenzoate dehydrogenase, EC 1.3.1.28
   2,3-Dihydro-2,3-dihydroxybenzoate + NAD ⇌ 2,3-Dihydroxybenzoate + NADH + H+  (cytosol)

95. myristoyl-UDP-glucosyltransferase (monoglucosyl)
   UDP-glucose + 1,2-Diacyl-sn-glycerol ditetradecanoyl ⇌ UDP + Monoglucosyl-1,2 dimyristoylglycerol  (cytosol)

96. myristoyl-UDP-glucosyltransferase (diglucosyl)
   UDP-glucose + Monoglucosyl-1,2 dimyristoylglycerol ⇌ UDP + Diglucosyl-1,2 dimyristoylglycerol  (cytosol)

97. DNA replication
   dATP + 0.5 dCTP + TTP + 0.5 dGTP + 4 ATP + H2O → DNA replication + 4 ADP + 4 Phosphate + PPi  (cytosol)

98. Hydrogen selenide:NADP+ oxidoreductase, EC 1.8.1.2
   3 H2O + 3 NADPH + Selenide ⇌ 3 NADP + 10 H+ + Selenite  (cytosol)

99. biotin carboxylase, EC 6.3.4.14
   H2CO3 + Holo-[carboxylase] + ATP ⇌ Carboxybiotin-carboxyl-carrier protein + ADP + Phosphate + H+  (cytosol)
   Genes: kpul:GXN76_06850 or kpul:GXN76_10065

100. Acetyl-Coa Carboxylase (Biotin-Dependent), EC 6.4.1.2
   Acetyl-CoA + Carboxybiotin-carboxyl-carrier protein ⇌ Malonyl-CoA + Holo-[carboxylase]  (cytosol)
   Genes: kpul:GXN76_05325 or kpul:GXN76_05320

101. B-Ketoacyl Synthetase (Octadecanoate)
   16 NADPH + Acetyl-CoA + 23 H+ + 8 Malonyl-CoA → 7 H2O + 16 NADP + 9 CoA + 8 CO2 + ocdca  (cytosol)

102. B-Ketoacyl Synthetase (Palmitate, N-C16:0)
   14 NADPH + Acetyl-CoA + 20 H+ + 7 Malonyl-CoA → 6 H2O + 14 NADP + 8 CoA + 7 CO2 + Palmitate  (cytosol)

Genes: mmet:MCMEM_1022, kpul:GXN76_05040, lagg:B0E33_10030, kpul:GXN76_14195, kpul:GXN76_01585, vei:Veis_0353, kpul:GXN76_01535, kpul:GXN76_00280, kpul:GXN76_00835, kpul:GXN76_01990, fll:EI427_20740, pbor:BSF38_01580, samy:DB32_004695, ren:EF513_01335, mls:MSLAZ_1145, gba:J421_2715, hdt:HYPDE_35228, nam:NAMH_1049, niy:FQ775_20595, kst:KSMBR1_1896, pmw:B2K_32680, dti:Desti_1778, pht:BLM14_10260, metm:MSMTP_1866, dou:BMF77_00521, tjr:TherJR_1765, kpul:GXN76_13235, kpul:GXN76_08760, mbas:ALGA_2624, kpul:GXN76_10320, kpul:GXN76_12285, saf:SULAZ_1160, dat:HRM2_10850, kpul:GXN76_04875, sld:T261_0279, kpul:GXN76_06180, kpul:GXN76_06380, psf:PSE_3210, efq:DR75_2149, shy:SHJG_0670, sacc:EYD13_10905, kpul:GXN76_03235, kpul:GXN76_03230, kpul:GXN76_02930, kpul:GXN76_02925, mta:Moth_0517, kpul:GXN76_13060, oih:OB2912, roc:HF520_02550, kpul:GXN76_13080, kpul:GXN76_08180, kpul:GXN76_14615, kpul:GXN76_06575, vpn:A21D_01110, dmt:DESME_15625, kpul:GXN76_05695, azl:AZL_009320, kpul:GXN76_08075, pmob:HG718_01310, kpul:GXN76_05265, brk:CWS35_01960, nde:NIDE0411, azz:DEW08_13305, kpul:GXN76_06975, kpul:GXN76_06980, sfc:Spiaf_2502, sta:STHERM_c19760, cbut:ATN24_11125, nfa:PNF1_240, kpul:GXN76_10105, kpul:GXN76_00715, pfla:Pflav_073950, kpul:GXN76_11220, toc:Toce_0711, lfs:HFV01_26275, dfs:HGD76_03640, kpul:GXN76_07685, ant:Arnit_0649, kpul:GXN76_02940, kpul:GXN76_06970, kpul:GXN76_13415, kpul:GXN76_15265, kpul:GXN76_05595, kpul:GXN76_09760, kpul:GXN76_05590, kpul:GXN76_15310, kpul:GXN76_10025, bdq:CIK05_15195, sgn:SGRA_0649, labp:FJ695_01545, kpul:GXN76_02390, kpul:GXN76_02430, kpul:GXN76_02425, kpul:GXN76_02385, dex:HWD60_17585, kpul:GXN76_02380, kpul:GXN76_02420, kpul:GXN76_11215, kpul:GXN76_11635, kpul:GXN76_06850, kpul:GXN76_10065, kpul:GXN76_02710, kpul:GXN76_07090, kpul:GXN76_07095, kpul:GXN76_05325, kpul:GXN76_05320, kpul:GXN76_03155, kpul:GXN76_04505, rsa:RSal33209_0845, bcer:BCK_02595, kpul:GXN76_11425, kpul:GXN76_03995, kpul:GXN76_07815, barc:AOA65_1904, ctc:CTC_02417, atm:ANT_22050, mfo:Metfor_0144, kpul:GXN76_14110, dein:DAAJ005_00770, bcet:V910_101259, kpul:GXN76_15300, rhj:HZY79_12550, axo:NH44784_002551, kpul:GXN76_04675, now:GBF35_11770, bsan:CHH28_10000, kpul:GXN76_09800, kpul:GXN76_01155, kpul:GXN76_08525, kpul:GXN76_08530, vmi:AL543_17565, caby:Cabys_2929, hdf:AArcSl_1469, kpul:GXN76_06985, asoc:CB4_00988, say:TPY_0367, pbor:BSF38_00473